UDP-alpha-D-glucuronate biosynthesis in Oryzomonas japonica

Class: Nucleotide-sugar biosynthesis. Proteins placed by automatic annotation (unreviewed entries).

Sub-pathway: UDP-alpha-D-glucuronate from UDP-alpha-D-glucose
Step 1 of 1: UDP-glucose 6-dehydrogenase (EC 1.1.1.22). Genes: F6V25_08075 (A0A7J4ZR78)
  UDP-alpha-D-glucose + 2 NAD(+) + H2O = UDP-alpha-D-glucuronate + 2 NADH + 3 H(+) [RHEA:23596]
